Acarbose and validamycin biosynthesis - Marinitoga aeolica
KEGG pathway maeo00525
Organism: Marinitoga aeolica (Prokaryotes > Bacteria > Thermotogota > Marinitoga)
The steps and any description are KEGG's general ones. This genome's genes are matched to them by orthology.
Only part of this genome's gene assignments is listed here.
Class: Metabolism > Biosynthesis of other secondary metabolites

Reactions
* dTDP-glucose => dTDP-4-oxo-6-deoxy-D-glucose. dTDP-glucose <=> dTDP-4-oxo-6-deoxy-D-glucose + H2O (R06513, EC 4.2.1.46). Catalysed by dTDP-glucose 4,6-dehydratase: rfbB (JRV97_03970), rfbB (JRV97_05790).
